A KEGG organism pathway
Organism: Lodderomyces beijingensis (Eukaryotes > Fungi > Ascomycetes > Pichiomycetes)
Projected from a reference pathway through KEGG orthologs, so not all of it need apply to this organism.

Reaction sequence 1 (genes listed for only part of it):
1. GTP => Formamidopyrimidine nucleoside triphosphate. GTP + H2O <=> Formamidopyrimidine nucleoside triphosphate (R00428, EC 3.5.4.16). Catalysed by GTP cyclohydrolase IA: LODBEIA_P54350 (92210631).
2. Formamidopyrimidine nucleoside triphosphate => 2,5-Diaminopyrimidine nucleoside triphosphate. Formamidopyrimidine nucleoside triphosphate + H2O <=> 2,5-Diaminopyrimidine nucleoside triphosphate + Formate (R05046, EC 3.5.4.16). Catalysed by GTP cyclohydrolase IA: LODBEIA_P54350.
3. 2,5-Diaminopyrimidine nucleoside triphosphate <=> 2,5-Diamino-6-(5'-triphosphoryl-3',4'-trihydroxy-2'-oxopentyl)-amino-4-oxopyrimidine (R05048, EC 3.5.4.16). Catalysed by GTP cyclohydrolase IA: LODBEIA_P54350.
4. 2,5-Diamino-6-(5'-triphosphoryl-3',4'-trihydroxy-2'-oxopentyl)-amino-4-oxopyrimidine => 7,8-Dihydroneopterin 3'-triphosphate. 7,8-Dihydroneopterin 3'-triphosphate + H2O <=> 2,5-Diamino-6-(5'-triphosphoryl-3',4'-trihydroxy-2'-oxopentyl)-amino-4-oxopyrimidine (R04639, EC 3.5.4.16). Catalysed by GTP cyclohydrolase IA: LODBEIA_P54350.
5. 7,8-Dihydroneopterin 3'-triphosphate => Dihydroneopterin phosphate. Reaction R04638. No gene is listed for this step.
6. Dihydroneopterin phosphate => 7,8-Dihydroneopterin. Reaction R04621. No gene is listed for this step.
  Alternative to steps 5-6: 7,8-Dihydroneopterin 3'-triphosphate => 7,8-Dihydroneopterin. 7,8-Dihydroneopterin 3'-triphosphate + 3 H2O <=> 7,8-Dihydroneopterin + 3 Orthophosphate (R04620, EC 3.1.3.1). Catalysed by alkaline phosphatase: LODBEIA_P07560 (92205952).
7. 7,8-Dihydroneopterin => 6-(Hydroxymethyl)-7,8-dihydropterin. 7,8-Dihydroneopterin <=> Glycolaldehyde + 6-(Hydroxymethyl)-7,8-dihydropterin (R03504, EC 4.1.2.25). Catalysed by dihydroneopterin aldolase / 2-amino-4-hydroxy-6-hydroxymethyldihydropteridine diphosphokinase / dihydropteroate synthase: FOL1 (92210860).
8. 6-(Hydroxymethyl)-7,8-dihydropterin => 6-Hydroxymethyl-7,8-dihydropterin diphosphate. ATP + 6-(Hydroxymethyl)-7,8-dihydropterin <=> AMP + 6-Hydroxymethyl-7,8-dihydropterin diphosphate (R03503, EC 2.7.6.3). Catalysed by dihydroneopterin aldolase / 2-amino-4-hydroxy-6-hydroxymethyldihydropteridine diphosphokinase / dihydropteroate synthase: FOL1.
9. From the product of step 7: 6-(Hydroxymethyl)-7,8-dihydropterin => Dihydropteroate. 6-(Hydroxymethyl)-7,8-dihydropterin + 4-Aminobenzoate <=> Dihydropteroate + H2O (R03066, EC 2.5.1.15). Catalysed by dihydroneopterin aldolase / 2-amino-4-hydroxy-6-hydroxymethyldihydropteridine diphosphokinase / dihydropteroate synthase: FOL1.
10. From the product of step 8: 6-Hydroxymethyl-7,8-dihydropterin diphosphate => Dihydropteroate. 6-Hydroxymethyl-7,8-dihydropterin diphosphate + 4-Aminobenzoate <=> Diphosphate + Dihydropteroate (R03067, EC 2.5.1.15). Catalysed by dihydroneopterin aldolase / 2-amino-4-hydroxy-6-hydroxymethyldihydropteridine diphosphokinase / dihydropteroate synthase: FOL1.
11. Dihydropteroate => Dihydrofolate. ATP + Dihydropteroate + L-Glutamate <=> ADP + Orthophosphate + Dihydrofolate (R02237, EC 6.3.2.12, 6.3.2.17). Catalysed by folylpolyglutamate synthase: LODBEIA_P43730 (92209569); dihydrofolate synthase: LODBEIA_P58150 (92211011).
12. Dihydrofolate <=> Tetrahydrofolate. Tetrahydrofolate + NAD+ <=> Dihydrofolate + NADH + H+ (R00936, EC 1.5.1.3). Catalysed by dihydrofolate reductase: DFR1 (92211322). Alternatively: Tetrahydrofolate + NADP+ <=> Dihydrofolate + NADPH + H+ (R00939, EC 1.5.1.3). Catalysed by dihydrofolate reductase: DFR1.

Further reactions:
  GTP => 2,5-Diamino-6-(5-phospho-D-ribosylamino)pyrimidin-4(3H)-one. GTP + 4 H2O <=> Formate + 2,5-Diamino-6-(5-phospho-D-ribosylamino)pyrimidin-4(3H)-one + 2 Orthophosphate (R00425, EC 3.5.4.25). Catalysed by GTP cyclohydrolase II: RIB1 (92206061).
  Dihydrofolate <=> Folate. Dihydrofolate + NAD+ <=> Folate + NADH + H+ (R02235, EC 1.5.1.3). Catalysed by dihydrofolate reductase: DFR1.
  Folate => Tetrahydrofolate. Tetrahydrofolate + 2 NAD+ <=> Folate + 2 NADH + 2 H+ (R00937, EC 1.5.1.3). Catalysed by dihydrofolate reductase: DFR1.
  Tetrahydrofolate <=> THF-L-glutamate. ATP + Tetrahydrofolate + L-Glutamate <=> ADP + Orthophosphate + THF-L-glutamate (R00942, EC 6.3.2.17). Catalysed by folylpolyglutamate synthase: LODBEIA_P43730.
  Folate => Tetrahydrofolate. Tetrahydrofolate + 2 NADP+ <=> Folate + 2 NADPH + 2 H+ (R00940, EC 1.5.1.3). Catalysed by dihydrofolate reductase: DFR1.
  Dihydrofolate <=> Folate. Dihydrofolate + NADP+ <=> Folate + NADPH + H+ (R02236, EC 1.5.1.3). Catalysed by dihydrofolate reductase: DFR1.
  7,8-Dihydrobiopterin => Tetrahydrobiopterin. Tetrahydrobiopterin + NADP+ <=> 7,8-Dihydrobiopterin + NADPH + H+ (R11765, EC 1.5.1.3). Catalysed by dihydrofolate reductase: DFR1.
  Chorismate => 4-Amino-4-deoxychorismate. Chorismate + L-Glutamine <=> 4-Amino-4-deoxychorismate + L-Glutamate (R01716, EC 2.6.1.85). Catalysed by para-aminobenzoate synthetase: ABZ1 (92210295).
  4-Amino-4-deoxychorismate => 4-Aminobenzoate. 4-Amino-4-deoxychorismate <=> 4-Aminobenzoate + Pyruvate (R05553, EC 4.1.3.38). Catalysed by 4-amino-4-deoxychorismate lyase: LODBEIA_P44150 (92209611).
  THF-polyglutamate <=> THF-polyglutamate. ATP + THF-polyglutamate(n) + L-Glutamate <=> ADP + Orthophosphate + THF-polyglutamate(n+1) (R04241, EC 6.3.2.17). Catalysed by folylpolyglutamate synthase: LODBEIA_P43730.

The pathway described above: Folate biosynthesis - Lodderomyces beijingensis
KEGG pathway lbg00790
Class: Metabolism > Metabolism of cofactors and vitamins
